EMBL GEMs Lysinibacillus massiliensis 4400831 CIP 108448 CCUG 49529: Tyrosine, Tryptophan, and Phenylalanine Metabolism
Organism: Lysinibacillus massiliensis 4400831 CIP 108448 CCUG 49529
19 reactions and 24 genes.
The model file names no subsystems; reactions are grouped by the subsystem or pathway that their identifiers have in BiGG, VMH, KEGG or MetaCyc, so a group may be only a fragment of its pathway.

1. 3-deoxy-D-arabino-heptulosonate 7-phosphate synthetase (DDPA), EC 2.5.1.54
   D-Erythrose 4-phosphate + H2O + Phosphoenolpyruvate -> 2-Dehydro-3-deoxy-D-arabino-heptonate 7-phosphate + Phosphate  (cytosol)
   Genes: WP_036174754.1

2. 3-dehydroquinate synthase (DHQS), EC 4.2.3.4
   2-Dehydro-3-deoxy-D-arabino-heptonate 7-phosphate -> 3-Dehydroquinate + Phosphate  (cytosol)
   Genes: WP_036179913.1

3. 3-dehydroquinate dehydratase, irreversible (DHQTi), EC 4.2.1.10
   3-Dehydroquinate -> 3-Dehydroshikimate + H2O  (cytosol)
   Genes: WP_036173442.1

4. Shikimate dehydrogenase (SHK3Dr), EC 1.1.1.282
   3-Dehydroshikimate + H+ + NADPH <-> NADP+ + Shikimate  (cytosol)
   Genes: WP_036176080.1

5. Shikimate kinase (SHKK), EC 2.7.1.71
   ATP + Shikimate -> ADP + H+ + Shikimate 5-phosphate  (cytosol)
   Genes: WP_036173484.1

6. 3-phosphoshikimate 1-carboxyvinyltransferase (PSCVT), EC 2.5.1.19
   Phosphoenolpyruvate + Shikimate 5-phosphate <-> 5-O-(1-Carboxyvinyl)-3-phosphoshikimate + Phosphate  (cytosol)
   Genes: WP_036179904.1

7. Chorismate synthase (CHORS), EC 4.2.3.5
   5-O-(1-Carboxyvinyl)-3-phosphoshikimate -> Chorismate + Phosphate  (cytosol)
   Genes: WP_036179916.1

8. Anthranilate synthase (ANS), EC 4.1.3.27
   Chorismate + L-Glutamine -> Anthranilate + L-Glutamate + H+ + Pyruvate  (cytosol)
   Genes: WP_036171075.1 or WP_036171078.1 or (WP_036173539.1 and WP_036173540.1)

9. Anthranilate phosphoribosyltransferase (ANPRT), EC 2.4.2.18
   Anthranilate + 5-Phospho-alpha-D-ribose 1-diphosphate -> Diphosphate + N-(5-Phospho-D-ribosyl)anthranilate  (cytosol)
   Genes: WP_036171078.1

10. Phosphoribosylanthranilate isomerase (irreversible) (PRAIi), EC 5.3.1.24
   N-(5-Phospho-D-ribosyl)anthranilate -> 1-(2-Carboxyphenylamino)-1-deoxy-D-ribulose 5-phosphate  (cytosol)
   Genes: WP_036171073.1

11. Indole-3-glycerol-phosphate synthase (IGPS), EC 4.1.1.48
   1-(2-Carboxyphenylamino)-1-deoxy-D-ribulose 5-phosphate + H+ -> C'-(3-Indolyl)-glycerol 3-phosphate + CO2 + H2O  (cytosol)
   Genes: WP_036171075.1

12. Tryptophan synthase (indoleglycerol phosphate) (TRPS1), EC 4.2.1.20
   C'-(3-Indolyl)-glycerol 3-phosphate + L-Serine -> Glyceraldehyde 3-phosphate + H2O + L-Tryptophan  (cytosol)
   Genes: WP_036171068.1 or (WP_036171068.1 and WP_036171070.1)

13. Tryptophan synthase (indoleglycerol phosphate) (TRPS3), EC 4.2.1.20
   C'-(3-Indolyl)-glycerol 3-phosphate -> Glyceraldehyde 3-phosphate + Indole  (cytosol)
   Genes: WP_036171068.1

14. Tryptophan synthase (indole) (TRPS2), EC 4.2.1.20
   Indole + L-Serine -> H2O + L-Tryptophan  (cytosol)
   Genes: WP_036171070.1

15. Phenylalanine transaminase (PHETA1), EC 2.6.1.9
   2-Oxoglutarate + L-Phenylalanine <-> L-Glutamate + Phenylpyruvate  (cytosol)
   Genes: WP_036171001.1 or WP_036175184.1 or WP_036175719.1 or WP_036179800.1 or WP_036179908.1 or WP_084077970.1

16. Tyrosine transaminase (TYRTA), EC 2.6.1.1, 2.6.1.5, 2.6.1.57
   2-Oxoglutarate + L-Tyrosine <-> 3-(4-Hydroxyphenyl)pyruvate + L-Glutamate  (cytosol)
   Genes: WP_036171001.1 or WP_036175719.1 or WP_036179800.1 or WP_036179908.1 or WP_084077970.1

17. Chorismate mutase (CHORM), EC 5.4.99.5
   Chorismate -> Prephenate  (cytosol)
   Genes: WP_036174754.1 or WP_036176785.1 or WP_036179911.1

18. Prephenate dehydrogenase (PPND), EC 1.3.1.12
   NAD+ + Prephenate -> 3-(4-Hydroxyphenyl)pyruvate + CO2 + NADH  (cytosol)
   Genes: WP_036179906.1

19. Prephenate dehydratase (PPNDH), EC 4.2.1.91
   H+ + Prephenate -> CO2 + H2O + Phenylpyruvate  (cytosol)
   Genes: WP_036176938.1

Genes: WP_036171078.1, WP_036171075.1, WP_036173539.1, WP_036173540.1, WP_036174754.1, WP_036176785.1, WP_036179911.1, WP_036179916.1, WP_036179913.1, WP_036173442.1, WP_036171001.1, WP_036175184.1, WP_036175719.1, WP_036179800.1, WP_036179908.1, WP_084077970.1, WP_036179906.1, WP_036176938.1, WP_036171073.1, WP_036179904.1, WP_036176080.1, WP_036173484.1, WP_036171068.1, WP_036171070.1